One subsystem of Gut microbiome atlas model msp_0861, a genome-scale metabolic model of unclassified Oscillibacter (metagenomic species pangenome msp_0861): 4 reactions.
The model file names no subsystems; reactions are grouped by the subsystem or pathway that their identifiers have in BiGG, VMH, KEGG or MetaCyc, so a group may be only a fragment of its pathway.

- 2-Dehydro-3-deoxy-L-rhamnonate <-> Pyruvate + L-Lactaldehyde in the cytosol. rxn01619 (EC 4.1.2.-), no gene assigned.
- L-Fuculose1-phosphate <-> Glycerone-phosphate + L-Lactaldehyde in the cytosol. L-Fuculose-1-phosphate lactaldehyde-lyase (EC 4.1.2.17), no gene assigned.
- H+ + D-Fructose + Protein N-pros-phosphohistidine -> D-fructose-1-phosphate + Protein histidine in the cytosol. Protein-N(pai)-phosphohistidine:sugar N(pai)-phosphotransferase (EC 2.7.1.69), no gene assigned.
- D-fructose-1-phosphate -> Glycerone-phosphate + D-Glyceraldehyde in the cytosol. D-Fructose 1-phosphate D-glyceraldehyde-3-phosphate-lyase (EC 4.1.2.13), no gene assigned.

Subsystem: Fructose and mannose metabolism